Complex: Predicted complex HMBOX1-MEMO1
Organism: Homo sapiens
Complex Portal accession: CPX-10998

Components:
1. HMBOX1 (Homeobox-containing protein 1, UniProt Q6NT76)
2. MEMO1 (Protein MEMO1, UniProt Q9Y316)

hu.MAP: huMAP3_12745.1
Evidence: machine learning method evidence used in automatic assertion (ECO:0008004)